Organism: Mus musculus (translated from human by orthology)

Regulation collected from pathway and interaction resources:
1. Lats1 (Serine/threonine-protein kinase LATS1) inhibits [this gene product] [SIGNOR; PMID 34465890]
2. Lats2 inhibits [this gene product] [SIGNOR; PMID 34465890]
3. Lats2 (Serine/threonine-protein kinase LATS2) inhibits [this gene product] [SIGNOR; PMID 34465890]
4. Prkaa1 (5'-AMP-activated protein kinase catalytic subunit alpha-1) inhibits [this gene product] [PhosphoSite, SIGNOR, iPTMnet; PMID 29074724]
5. Prkag2 (5'-AMP-activated protein kinase subunit gamma-2) acts on [this gene product] [SIGNOR; PMID 29074724]
6. Tbk1 (Serine/threonine-protein kinase TBK1) activates [this gene product] [SIGNOR; PMID 34343500]
7. Myc (Myc proto-oncogene protein) induces transcription of [this gene product] [RegNetwork, SIGNOR, TRED, DoRothEA confidence D; PMID 18677108]
8. Phosphorylation at Ser180 by Prkaa1 [PhosphoSite, SIGNOR; PMID 29074724]; Prkag2 [SIGNOR; PMID 29074724]; Prkag1 [SIGNOR; PMID 29074724]; Prkag3 [SIGNOR; PMID 29074724]; Prkab1 [SIGNOR; PMID 29074724]; Prkab2 [SIGNOR; PMID 29074724]; Prkaa2 [SIGNOR; PMID 29074724]
9. Phosphorylation at Thr228 by Tbk1 [PhosphoSite, SIGNOR; PMID 34343500]
10. Binding partners, no direction known: Prps1 [HINT, IntAct; PMID 25910212, 26496610, 33961781, 25416956, 31515488, 32814053]; Prps1l3 [HINT, IntAct; PMID 25910212, 26496610, 33961781, 25416956, 31515488, 32814053]; Prpsap1 [HINT, HPRD, HuRI, IntAct; PMID 33961781, 9366267, 25416956]; Prpsap2 [HINT, HuRI, IntAct; PMID 33961781, 32296183]

Target: Prps2
Identifier: Q9CS42
Protein name: Ribose-phosphate pyrophosphokinase 2